UMP biosynthesis via de novo pathway in Caballeronia terrestris

Class: Pyrimidine metabolism. Proteins placed by automatic annotation (unreviewed entries).

Sub-pathway: (S)-dihydroorotate from bicarbonate
Step 1 of 3: carbamoyl-phosphate synthase (glutamine-hydrolyzing) (EC 6.3.5.5); glutaminase (EC 3.5.1.2). Genes: carA (AWB67_01559, A0A158H8T1)
  hydrogencarbonate + L-glutamine + 2 ATP + H2O = carbamoyl phosphate + L-glutamate + 2 ADP + phosphate + 2 H(+) [RHEA:18633]
  L-glutamine + H2O = L-glutamate + NH4(+) [RHEA:15889]
Step 1 of 3: carbamoyl-phosphate synthase (glutamine-hydrolyzing) (EC 6.3.5.5); carbamoyl-phosphate synthase (ammonia) (EC 6.3.4.16). Genes: carB (AWB67_01558, A0A158HAD6)
  hydrogencarbonate + L-glutamine + 2 ATP + H2O = carbamoyl phosphate + L-glutamate + 2 ADP + phosphate + 2 H(+) [RHEA:18633]
  hydrogencarbonate + NH4(+) + 2 ATP = carbamoyl phosphate + 2 ADP + phosphate + 2 H(+) [RHEA:18029]
Step 2 of 3: aspartate carbamoyltransferase (EC 2.1.3.2). Genes: pyrB (AWB67_00382, A0A158F864), AWB67_03326 (A0A158J5Q0)
  carbamoyl phosphate + L-aspartate = N-carbamoyl-L-aspartate + phosphate + H(+) [RHEA:20013]
Step 3 of 3: dihydroorotase (EC 3.5.2.3). Genes: pyrC (AWB67_01830, A0A158HIQ7)
  (S)-dihydroorotate + H2O = N-carbamoyl-L-aspartate + H(+) [RHEA:24296]

Sub-pathway: orotate from (S)-dihydroorotate (quinone route)
Step 1 of 1: dihydroorotate dehydrogenase (quinone) (EC 1.3.5.2). Genes: pyrD (AWB67_02046, A0A158HQE7)
  (S)-dihydroorotate + a quinone = orotate + a quinol [RHEA:30187]

Sub-pathway: UMP from orotate
Step 1 of 2: orotate phosphoribosyltransferase (EC 2.4.2.10). Genes: pyrE (AWB67_02708, A0A158IQ69)
  orotidine 5'-phosphate + diphosphate = orotate + 5-phospho-alpha-D-ribose 1-diphosphate [RHEA:10380]
Step 2 of 2: orotidine-5'-phosphate decarboxylase (EC 4.1.1.23). Genes: pyrF (AWB67_00578, A0A158FGH1)
  orotidine 5'-phosphate + H(+) = UMP + CO2 [RHEA:11596]
